A KEGG organism pathway
Organism: Achromobacter deleyi (Prokaryotes > Bacteria > Betaproteobacteria > Achromobacter)
Derived from the reference map by orthology, which does not show that the pathway is active here.

Reactions:
* L-Methionine => S-Adenosyl-L-methionine. Orthophosphate + Diphosphate + S-Adenosyl-L-methionine <=> ATP + L-Methionine + H2O (R00177, EC 2.5.1.6). Catalysed by S-adenosylmethionine synthetase: metK (HLG70_22755).
* 3-Dehydroshikimate => 3,5-Dehydroshikimate. 3-Dehydroshikimate + NADP+ <=> 3,5-Dehydroshikimate + NADPH + H+ (R12885, EC 1.1.1.25). Catalysed by shikimate dehydrogenase: aroE (HLG70_19030).

This pathway is Biosynthesis of various plant secondary metabolites - Achromobacter deleyi.
KEGG pathway ady00999
Class: Metabolism > Biosynthesis of other secondary metabolites
